Reproductive meristem phase change

Organism: Arachis duranensis
Source: Plant Reactome R-ADU-9608575; GO: vegetative to reproductive phase transition of meristem (GO:0010228)

Inferred computationally, by protein orthology, from the curated rice pathway; names of forms and residue numbers follow that pathway's proteins.

Parent pathway: Reproductive structure development

Steps (the source gives no order; links and order are inferred where one step's product is used by another):

1. Localization of GRF10
Homologues of GRF10 [cytosol] => Homologues of GRF10 [nucleoplasm]
Where:
  Homologues of GRF10 = any of Aradu.SJ3NX, Aradu.3RY2V
Leads to: step 2

2. GRF10:GIF1 complex formation
Homologues of GIF1 + Homologues of GRF10 => GRF10:GIF1 complex
Takes place in: nucleoplasm
Where:
  Homologues of GIF1 = any of Aradu.LS14T, Aradu.KKY47
  GRF10:GIF1 complex = complex of Homologues of GIF1, Homologues of GRF10

3. Localization of GRF6
Homologues of GRF6 [cytosol] => Homologues of GRF6 [nucleoplasm]
Where:
  Homologues of GRF6 = any of Aradu.TMI5W, Aradu.75PY6
Leads to: step 4

4. GRF6:GIF1 complex formation
Homologues of GIF1 + Homologues of GRF6 => GRF6:GIF1 complex
Takes place in: nucleoplasm
Where:
  GRF6:GIF1 complex = complex of Homologues of GIF1, Homologues of GRF6

5. Localization of SPL17
Homologues of SPL17 [cytosol] => Homologues of SPL17 [nucleoplasm]
Where:
  Homologues of SPL17 = any of Aradu.M35ST, Aradu.SD5C0, Aradu.CGD8Q, Aradu.KJ61Z

6. Localization of SPL14
Homologues of IPA1 (SPL14) [cytosol] => Homologues of IPA1 (SPL14) [nucleoplasm]
Where:
  Homologues of IPA1 (SPL14) = any of Aradu.M35ST, Aradu.SD5C0, Aradu.CGD8Q, Aradu.KJ61Z

7. Conversion of inactive cytokinin to active cytokinin
H2O + 9-ribosyl-trans-zeatin 5'-phosphate [cytosol] => trans-zeatin [cytosol] + D-ribose 5-phosphate [cytosol]
Catalyst: Homologues of LOG [cytosol], hydrolase activity, hydrolyzing N-glycosyl compounds (EC 3.2.2)
Where:
  D-ribose 5-phosphate = D-ribofuranose 5-phosphate(2-)
  Homologues of LOG = any of Aradu.DUE48, Aradu.Q6DNK, Aradu.R24NX

8. Localization of AFB2
Homologues of AFB2 [cytosol] => Homologues of TIR1 [nucleoplasm]
Where:
  Homologues of AFB2 = any of Aradu.DYU2E, Aradu.N9F03, Aradu.P2KV0, Aradu.GS2C9
  Homologues of TIR1 = any of Aradu.DYU2E, Aradu.N9F03, Aradu.P2KV0, Aradu.GS2C9

9. Localization of TIR1
Homologues of AFB2 [cytosol] => Homologues of TIR1 [nucleoplasm]

Participating genes (17): Aradu.3RY2V, Aradu.75PY6, Aradu.CGD8Q, Aradu.DUE48, Aradu.DYU2E, Aradu.GS2C9, Aradu.KJ61Z, Aradu.KKY47, Aradu.LS14T, Aradu.M35ST, Aradu.N9F03, Aradu.P2KV0, Aradu.Q6DNK, Aradu.R24NX, Aradu.SD5C0, Aradu.SJ3NX, Aradu.TMI5W